Threonine biosynthesis in Filifactor alocis ATCC 35896

Genome GCF_000163895.2 (Clostridia); 2 of 3 orthologous groups present.

- ThrB, Homoserine kinase (COG0083; EC 2.7.1.39): HMPREF0389_RS06120 (WP_014262758.1, 299 aa)
  L-homoserine + ATP = O-phospho-L-homoserine + ADP + H(+)
- ThrC, Threonine synthase (COG0498; EC 4.2.3.1): HMPREF0389_RS06130 (WP_014262760.1, 350 aa)
  O-phospho-L-homoserine + H2O = L-threonine + phosphate
Not found in this genome: SrkA (COG2334)
